One subsystem of 67827.25 (emmamglass/ProbioticsAndWomensHealth), a genome-scale metabolic model of Citrobacter werkmanii: 16 reactions and 19 genes.
The model file names no subsystems; reactions are grouped by the subsystem or pathway that their identifiers have in BiGG, VMH, KEGG or MetaCyc, so a group may be only a fragment of its pathway.
The model names genes by KEGG entries, such as cfd:CFNIH1_21345. These are probably homologs, not this organism's own genes.

1. Phosphoribosyladenosine Triphosphate:Pyrophosphate Phosphoribosyltransferase, EC 2.4.2.17
   ATP + PRPP => PPi + H+ + Phosphoribosyl-ATP  (cytosol)
   Genes: cfd:CFNIH1_21345

2. Phosphoribosyl-Atp Pyrophosphatase, EC 3.6.1.31
   Phosphoribosyl-ATP + H2O => Phosphoribosyl-AMP + PPi + 2 H+  (cytosol)
   Genes: cfd:CFNIH1_21380 or vff:VITFI_CDS0187

3. 1-(5-phospho-D-ribosyl)-AMP 1,6-hydrolase, EC 3.5.4.19
   H2O + Phosphoribosyl-AMP <=> phosphoribosylformiminoaicar-phosphate  (cytosol)
   Genes: cfd:CFNIH1_21380 or vff:VITFI_CDS0187

4. 1-(5-Phosphoribosyl)-5-[(5-Phosphoribosylamino)Methylideneamino]Imidazole-4-Carboxamide Ketol-Isomerase, EC 5.3.1.16
   phosphoribosylformiminoaicar-phosphate <=> phosphoribulosylformimino-AICAR-phosphate  (cytosol)
   Genes: cie:AN232_13805 or aot:AcetOri_orf02985

5. GLUTAMIDOTRANS-RXN, EC 2.4.2.-, 4.1.3.-, 4.3.2.10
   phosphoribulosylformimino-AICAR-phosphate + L-Glutamine => D-erythro-imidazol-glycerol-phosphate + AICAR + L-Glutamate + H+  (cytosol)
   Genes: cfd:CFNIH1_21375 or rsy:RSUY_05230 or cfd:CFNIH1_21365

6. 5-Amino-2-oxopentanoate:2-oxoglutarate aminotransferase, EC 2.6.1.9
   imidazole acetol-phosphate + L-Glutamate <=> L-histidinol-phosphate + 2-Oxoglutarate  (cytosol)
   Genes: cie:AN232_13820

7. HISTIDPHOS-RXN, EC 3.1.3.15
   H2O + L-histidinol-phosphate => L-Histidinol + Phosphate  (cytosol)
   Genes: cie:AN232_13815 or ccv:CCV52592_0277

8. Histidinol dehydrogenase, EC 1.1.1.23
   NAD + L-Histidinol <=> NADH + H+ + L-Histidinal  (cytosol)
   Genes: cie:AN232_13825

9. Histidinal dehydrogenase, EC 1.1.1.23
   L-Histidinal + H2O + NAD <=> NADH + 2 H+ + L-Histidine  (cytosol)
   Genes: cie:AN232_13825

10. L-Histidine Ammonia-Lyase (Urocanate-Forming), EC 4.3.1.3
   L-Histidine => Urocanate + NH3  (cytosol)
   Genes: cie:AN232_22475 or cof:FOZ74_06770

11. 4,5-Dihydro-4-oxo-5-imidazolepropanoate hydro-lyase, EC 4.2.1.49
   4-Imidazolone-5-propanoate <=> Urocanate + H2O  (cytosol)
   Genes: cie:AN232_22480

12. L-Histidine Carboxy-Lyase (Histamine-Forming), EC 4.1.1.22, 4.1.1.28
   H+ + L-Histidine => Histamine + CO2  (cytosol)
   Genes: lep:Lepto7376_0439

13. N-Formimino-L-glutamate formiminohydrolase, EC 3.5.3.8
   Formamide + L-Glutamate => N-Formimino-L-glutamate + H2O  (cytosol)
   Genes: cfd:CFNIH1_13970

14. N-Formimino-L-glutamate iminohydrolase, EC 3.5.3.13
   H2O + N-Formimino-L-glutamate <=> N-Formyl-L-glutamate + NH3  (cytosol)
   Genes: mno:Mnod_1040

15. D-erythro-1-(Imidazol-4-yl)glycerol 3-phosphate hydro-lyase, EC 4.2.1.19
   D-erythro-imidazol-glycerol-phosphate => H2O + imidazole acetol-phosphate  (cytosol)
   Genes: cie:AN232_13815

16. 4-imidazolone-5-propanoate amidohydrolase, EC 3.5.2.7
   4-Imidazolone-5-propanoate + H2O => N-Formimino-L-glutamate  (cytosol)
   Genes: cfd:CFNIH1_13965

Subsystem: Histidine metabolism